C5-Branched dibasic acid metabolism - Dehalogenimonas sp. WBC-2
KEGG pathway dew00660
Organism: Dehalogenimonas sp. WBC-2 (Prokaryotes > Bacteria > Chloroflexota > Dehalogenimonas)
Projected from a reference pathway through KEGG orthologs, so not all of it need apply to this organism.
Class: Metabolism > Carbohydrate metabolism

Isoleucine biosynthesis, pyruvate => 2-oxobutanoate (module M00535, partly present):
Step 1: Pyruvate => (R)-2-Methylmalate. Reaction R07399. No gene is listed for this step.
Step 2: (R)-2-Methylmalate <=> 2-Methylmaleate. (R)-2-Methylmalate <=> 2-Methylmaleate + H2O (R03896, EC 4.2.1.35). Catalysed by 3-isopropylmalate/(R)-2-methylmalate dehydratase large subunit: DGWBC_0799, DGWBC_1319; 3-isopropylmalate/(R)-2-methylmalate dehydratase small subunit: DGWBC_0800, DGWBC_1318.
Step 3: 2-Methylmaleate <=> D-erythro-3-Methylmalate. 2-Methylmaleate + H2O <=> D-erythro-3-Methylmalate (R03898, EC 4.2.1.35). Catalysed by 3-isopropylmalate/(R)-2-methylmalate dehydratase large subunit: DGWBC_0799, DGWBC_1319; 3-isopropylmalate/(R)-2-methylmalate dehydratase small subunit: DGWBC_0800, DGWBC_1318.
Step 4: D-erythro-3-Methylmalate <=> 2-Oxobutanoate. 2-Oxobutanoate + CO2 + NADH + H+ <=> D-erythro-3-Methylmalate + NAD+ (R00994, EC 1.1.1.85). Catalysed by 3-isopropylmalate dehydrogenase: DGWBC_0801.

Further reactions:
  Pyruvate => (S)-2-Acetolactate. (S)-2-Acetolactate + CO2 <=> 2 Pyruvate (R00226, EC 2.2.1.6). Catalysed by acetolactate synthase I/II/III large subunit: DGWBC_0794; acetolactate synthase I/III small subunit: DGWBC_0795.

Compounds on the reference map, across all species:
Pyruvate; Acetyl-CoA; L-Glutamate; 2-Oxoglutarate; Acetate; Glyoxylate; Propanoyl-CoA; 2-Oxobutanoate; cis-Aconitate; Itaconate; Itaconyl-CoA; 4-Methylene-L-glutamate; (R)-Acetoin; (3S)-Citramalyl-CoA; 4-Methylene-L-glutamine; Mesaconate; 2-Methylmaleate; trans-Aconitate; (R)-2-Methylmalate; (S)-2-Methylmalate; 2-Hydroxyglutarate; Propanoyl phosphate; L-threo-3-Methylaspartate; (S)-2-Acetolactate; L-erythro-3-Methylmalyl-CoA; 2-Methylfumaryl-CoA; L-threo-3-Methylmalate; Methyloxaloacetate; D-threo-3-Methylmalate; D-erythro-3-Methylmalate; Parapyruvate; 4-Hydroxy-4-methylglutamate; 4-Methylene-2-oxoglutarate; 4-Methyl-L-glutamate; 2-Hydroxyparaconate

Related pathways:
  Glycolysis / Gluconeogenesis; Citrate cycle (TCA cycle); Alanine, aspartate and glutamate metabolism; Valine, leucine and isoleucine biosynthesis; Pyruvate metabolism; Propanoate metabolism; Nicotinate and nicotinamide metabolism
